Organism: Oropetium thomaeum
Source: MapMan bin assignment (PLAZA 5.0)

Nuclease (1):
Ot_Chr5_g05192

Exoribonuclease (2):
Ot_Chr3_gn34130, Ot_Chr9_g14065

MapMan bin: RNA processing > RNA surveillance > non-canonical RNA decapping and decay
Identifier: 16.4.3
Parent bin: RNA processing > RNA surveillance
Child terms with annotated genes: RNA processing > RNA surveillance > non-canonical RNA decapping and decay > decapping nuclease (DXO1) (1); RNA processing > RNA surveillance > non-canonical RNA decapping and decay > exoribonuclease (RAT1/XRN2) (2)
